Pathway: Riboflavin metabolism - Streptomyces griseofuscus
KEGG pathway sgf00740
Organism: Streptomyces griseofuscus (Prokaryotes > Bacteria > Actinomycetota > Streptomyces)
Projected from a reference pathway through KEGG orthologs, so not all of it need apply to this organism.
Class: Metabolism > Metabolism of cofactors and vitamins

## Riboflavin biosynthesis, plants and bacteria, GTP => riboflavin/FMN/FAD (module M00125, partly present)
1. GTP => 2,5-Diamino-6-(5-phospho-D-ribosylamino)pyrimidin-4(3H)-one. GTP + 4 H2O <=> Formate + 2,5-Diamino-6-(5-phospho-D-ribosylamino)pyrimidin-4(3H)-one + 2 Orthophosphate (R00425, EC 3.5.4.25). Catalysed by 3,4-dihydroxy 2-butanone 4-phosphate synthase / GTP cyclohydrolase II: HEP81_06347.
2. 2,5-Diamino-6-(5-phospho-D-ribosylamino)pyrimidin-4(3H)-one => 5-Amino-6-(5'-phosphoribosylamino)uracil. Reaction R03459. No gene is listed for this step.
3. 5-Amino-6-(5'-phosphoribosylamino)uracil => 5-Amino-6-(5'-phospho-D-ribitylamino)uracil. Reaction R03458. No gene is listed for this step.
4. 5-Amino-6-(5'-phospho-D-ribitylamino)uracil => 5-Amino-6-(1-D-ribitylamino)uracil. Reaction R07280. No gene is listed for this step.
5. New starting compound: D-Ribulose 5-phosphate => L-3,4-Dihydroxybutan-2-one 4-phosphate. D-Ribulose 5-phosphate <=> L-3,4-Dihydroxybutan-2-one 4-phosphate + Formate (R07281, EC 4.1.99.12). Catalysed by 3,4-dihydroxy 2-butanone 4-phosphate synthase / GTP cyclohydrolase II: HEP81_06347.
6. 5-Amino-6-(1-D-ribitylamino)uracil + L-3,4-Dihydroxybutan-2-one 4-phosphate => 6,7-Dimethyl-8-(D-ribityl)lumazine. 5-Amino-6-(1-D-ribitylamino)uracil + L-3,4-Dihydroxybutan-2-one 4-phosphate <=> 6,7-Dimethyl-8-(D-ribityl)lumazine + 2 H2O + Orthophosphate (R04457, EC 2.5.1.78). Catalysed by 6,7-dimethyl-8-ribityllumazine synthase: HEP81_06348.
7. 6,7-Dimethyl-8-(D-ribityl)lumazine => Riboflavin. 2 6,7-Dimethyl-8-(D-ribityl)lumazine <=> Riboflavin + 5-Amino-6-(1-D-ribitylamino)uracil (R00066, EC 2.5.1.9). Catalysed by riboflavin synthase: HEP81_06345.
8. Riboflavin => FMN. ATP + Riboflavin <=> ADP + FMN (R00549, EC 2.7.1.26). Catalysed by riboflavin kinase / FMN adenylyltransferase: HEP81_02346.
9. FMN => FAD. ATP + FMN <=> Diphosphate + FAD (R00161, EC 2.7.7.2). Catalysed by riboflavin kinase / FMN adenylyltransferase: HEP81_02346.

## Further reactions
- Dimethylallyl phosphate + Reduced FMN => Prenylated FMNH2. Dimethylallyl phosphate + Reduced FMN <=> Prenylated FMNH2 + Orthophosphate (R11225, EC 2.5.1.129). Catalysed by flavin prenyltransferase: HEP81_00242, HEP81_03393.
- FMN => Reduced FMN. Reduced FMN + NADP+ <=> FMN + NADPH + H+ (R05706, EC 1.5.1.38). Catalysed by FMN reductase: ssuE (HEP81_00276), HEP81_03431.

## Compounds on the reference map, across all species
FAD; GTP; FMN; D-Ribulose 5-phosphate; Dimethylallyl diphosphate; Riboflavin; Ribitol; Reduced riboflavin; 5-Amino-6-(5'-phosphoribosylamino)uracil; 2,5-Diamino-6-(5-phospho-D-ribosylamino)pyrimidin-4(3H)-one; FADH2; Prenol; Lumichrome; Reduced FMN; Dimethylbenzimidazole; 6,7-Dimethyl-8-(D-ribityl)lumazine; 5-Amino-6-(5'-phospho-D-ribitylamino)uracil; 5-Amino-6-(1-D-ribitylamino)uracil; 7-Hydroxy-6-methyl-8-ribityllumazine; L-3,4-Dihydroxybutan-2-one 4-phosphate; 2-Amino-5-formylamino-6-(5-phospho-D-ribosylamino)pyrimidin-4(3H)-one; 2,5-Diamino-6-(5-phospho-D-ribitylamino)pyrimidin-4(3H)-one; Dimethylallyl phosphate; Prenylated FMNH2

## Related pathways
- Pentose phosphate pathway; Pentose and glucuronate interconversions; Purine metabolism; Porphyrin metabolism; Terpenoid backbone biosynthesis
